# Redox homeostasis > thiol-based redox regulation > peroxiredoxin activities > typical 2-Cys peroxiredoxin (2-CysPrx)

Organism: Olea europaea
Source: MapMan bin assignment (PLAZA 5.0)

Genes assigned to this bin (3):
- Oeu014365.1
- Oeu044715.1
- Oeu058143.1

Identifier: 10.4.2.1
Parent bin: Redox homeostasis > thiol-based redox regulation > peroxiredoxin activities
